Organism: Scheffersomyces stipitis CBS 6054. Proteins placed by automatic annotation (unreviewed entries).

Sub-pathway: chorismate from D-erythrose 4-phosphate and phosphoenolpyruvate
Step 7 of 7: chorismate synthase (EC 4.2.3.5). Genes: AROC (PICST_90939, A3LYZ8)
  5-O-(1-carboxyvinyl)-3-phosphoshikimate = chorismate + phosphate [RHEA:21020]

Pathway: chorismate biosynthesis (metabolic intermediate biosynthesis) in Scheffersomyces stipitis CBS 6054.
